# AT1G05250
Organism: Arabidopsis thaliana

Receptors in cell-cell communication lists:
AGP3 (Classical arabinogalactan protein 3): listed by PlantPhoneDB; from STRING